A KEGG organism pathway
Organism: Corynebacterium geronticis (Prokaryotes > Bacteria > Actinomycetota > Corynebacterium)
Genes are placed on KEGG's reference pathway by orthology. The organism may not use every step.

## Reactions
- Palmitoyl-CoA => trans-Hexadec-2-enoyl-CoA. Palmitoyl-CoA + FAD <=> trans-Hexadec-2-enoyl-CoA + FADH2 (R01279, EC 1.3.3.6). Catalysed by acyl-CoA oxidase: mmgC1 (CGERO_01890).
- (S)-3-Hydroxyhexadecanoyl-CoA <=> 3-Oxopalmitoyl-CoA. (S)-3-Hydroxyhexadecanoyl-CoA + NAD+ <=> 3-Oxopalmitoyl-CoA + NADH + H+ (R04737, EC 1.1.1.35). Catalysed by 3-hydroxyacyl-CoA dehydrogenase: fadN (CGERO_05780).
- Tetradecanoyl-CoA => trans-Tetradec-2-enoyl-CoA. Tetradecanoyl-CoA + FAD <=> trans-Tetradec-2-enoyl-CoA + FADH2 (R03990, EC 1.3.3.6). Catalysed by acyl-CoA oxidase: mmgC1.
- (S)-3-Hydroxytetradecanoyl-CoA <=> 3-Oxotetradecanoyl-CoA. (S)-3-Hydroxytetradecanoyl-CoA + NAD+ <=> 3-Oxotetradecanoyl-CoA + NADH (R04739, EC 1.1.1.35). Catalysed by 3-hydroxyacyl-CoA dehydrogenase: fadN.
- Lauroyl-CoA => 2-trans-Dodecenoyl-CoA. Lauroyl-CoA + FAD <=> 2-trans-Dodecenoyl-CoA + FADH2 (R03857, EC 1.3.3.6). Catalysed by acyl-CoA oxidase: mmgC1.
- (S)-3-Hydroxydodecanoyl-CoA <=> 3-Oxododecanoyl-CoA. (S)-3-Hydroxydodecanoyl-CoA + NAD+ <=> 3-Oxododecanoyl-CoA + NADH + H+ (R04741, EC 1.1.1.35). Catalysed by 3-hydroxyacyl-CoA dehydrogenase: fadN.
- Decanoyl-CoA => trans-Dec-2-enoyl-CoA. Decanoyl-CoA + FAD <=> trans-Dec-2-enoyl-CoA + FADH2 (R04754, EC 1.3.3.6). Catalysed by acyl-CoA oxidase: mmgC1.
- (S)-Hydroxydecanoyl-CoA <=> 3-Oxodecanoyl-CoA. (S)-Hydroxydecanoyl-CoA + NAD+ <=> 3-Oxodecanoyl-CoA + NADH + H+ (R04743, EC 1.1.1.35). Catalysed by 3-hydroxyacyl-CoA dehydrogenase: fadN.
- Octanoyl-CoA => trans-Oct-2-enoyl-CoA. Octanoyl-CoA + FAD <=> trans-Oct-2-enoyl-CoA + FADH2 (R03777, EC 1.3.3.6). Catalysed by acyl-CoA oxidase: mmgC1.
- (S)-3-Hydroxyoctanoyl-CoA <=> 3-Oxooctanoyl-CoA. (S)-3-Hydroxyoctanoyl-CoA + NAD+ <=> 3-Oxooctanoyl-CoA + NADH + H+ (R04745, EC 1.1.1.35). Catalysed by 3-hydroxyacyl-CoA dehydrogenase: fadN.
- Hexanoyl-CoA => trans-Hex-2-enoyl-CoA. Hexanoyl-CoA + FAD <=> trans-Hex-2-enoyl-CoA + FADH2 (R04751, EC 1.3.3.6). Catalysed by acyl-CoA oxidase: mmgC1.
- (S)-Hydroxyhexanoyl-CoA <=> 3-Oxohexanoyl-CoA. (S)-Hydroxyhexanoyl-CoA + NAD+ <=> 3-Oxohexanoyl-CoA + NADH + H+ (R04748, EC 1.1.1.35). Catalysed by 3-hydroxyacyl-CoA dehydrogenase: fadN.
- 3-Oxohexanoyl-CoA <=> Butanoyl-CoA + Acetyl-CoA. Acetyl-CoA + Butanoyl-CoA <=> CoA + 3-Oxohexanoyl-CoA (R01177, EC 2.3.1.9). Catalysed by acetyl-CoA C-acetyltransferase: fadI (CGERO_01895), bktB (CGERO_05785).
- Butanoyl-CoA => Crotonoyl-CoA. Butanoyl-CoA + FAD <=> FADH2 + Crotonoyl-CoA (R01175, EC 1.3.3.6). Catalysed by acyl-CoA oxidase: mmgC1.
- (S)-3-Hydroxybutanoyl-CoA <=> Acetoacetyl-CoA. (S)-3-Hydroxybutanoyl-CoA + NAD+ <=> Acetoacetyl-CoA + NADH + H+ (R01975, EC 1.1.1.35). Catalysed by 3-hydroxyacyl-CoA dehydrogenase: fadN.
- Acetoacetyl-CoA <=> Acetyl-CoA. 2 Acetyl-CoA <=> CoA + Acetoacetyl-CoA (R00238, EC 2.3.1.9). Catalysed by acetyl-CoA C-acetyltransferase: fadI, bktB.
- Hexadecanoic acid <=> Palmitoyl-CoA. ATP + Hexadecanoic acid + CoA <=> AMP + Palmitoyl-CoA + Diphosphate (R01280, EC 6.2.1.3). Catalysed by long-chain-fatty-acid---CoA ligase: CGERO_07975, fadD (CGERO_09790).
- Glutaryl-CoA => Crotonoyl-CoA. Glutaryl-CoA + FAD <=> FADH2 + Crotonoyl-CoA + CO2 (R02487, EC 1.3.8.6). Catalysed by glutaryl-CoA dehydrogenase: mmgC2 (CGERO_05790).

The pathway described above: Fatty acid degradation - Corynebacterium geronticis
KEGG pathway cgk00071
Class: Metabolism > Lipid metabolism

## Modules complete in this genome
- beta-Oxidation, acyl-CoA synthesis (M00086)
